One subsystem of EMBL GEMs Treponema maltophilum ATCC 51939, a genome-scale metabolic model of Treponema maltophilum ATCC 51939: 61 reactions and 40 genes.
The model file names no subsystems; reactions are grouped by the subsystem or pathway that their identifiers have in BiGG, VMH, KEGG or MetaCyc, so a group may be only a fragment of its pathway.

- 4-amino-4-deoxychorismate → 4-Aminobenzoate + H+ + Pyruvate in the cytosol. 4-aminobenzoate synthase (EC 4.1.3.38), encoded by WP_016525365.1.
- Glyceraldehyde 3-phosphate + H+ + Pyruvate → CO2 + 1-deoxy-D-xylulose 5-phosphate in the cytosol. 1-deoxy-D-xylulose 5-phosphate synthase (EC 2.2.1.7), encoded by WP_016525185.1.
- 1-deoxy-D-xylulose 5-phosphate + H+ + Nicotinamide adenine dinucleotide phosphate - reduced → 2-C-methyl-D-erythritol 4-phosphate + Nicotinamide adenine dinucleotide phosphate in the cytosol. 1-deoxy-D-xylulose reductoisomerase (EC 1.1.1.267), encoded by WP_016525420.1.
- 2-C-methyl-D-erythritol 4-phosphate + CTP + H+ → 4-(cytidine 5'-diphospho)-2-C-methyl-D-erythritol + Diphosphate in the cytosol. 2-C-methyl-D-erythritol 4-phosphate cytidylyltransferase (EC 2.7.7.60), no gene assigned.
- 4-(cytidine 5'-diphospho)-2-C-methyl-D-erythritol + ATP → 2-phospho-4-(cytidine 5'-diphospho)-2-C-methyl-D-erythritol + ADP + H+ in the cytosol. 4-(cytidine 5'-diphospho)-2-C-methyl-D-erythritol kinase (EC 2.7.1.148), encoded by WP_040846243.1.
- 2-phospho-4-(cytidine 5'-diphospho)-2-C-methyl-D-erythritol → 2-C-methyl-D-erythritol 2,4-cyclodiphosphate + CMP in the cytosol. 2-C-methyl-D-erythritol 2,4-cyclodiphosphate synthase (EC 4.6.1.12), encoded by WP_016526105.1.
- 2-C-methyl-D-erythritol 2,4-cyclodiphosphate + Nicotinamide adenine dinucleotide - reduced → 1-hydroxy-2-methyl-2-(E)-butenyl 4-diphosphate + H2O + Nicotinamide adenine dinucleotide in the cytosol. 2C-methyl-D-erythritol 2,4 cyclodiphosphate dehydratase, encoded by WP_016525272.1.
- H+ + 1-hydroxy-2-methyl-2-(E)-butenyl 4-diphosphate + Nicotinamide adenine dinucleotide - reduced → Dimethylallyl diphosphate + H2O + Nicotinamide adenine dinucleotide in the cytosol. 1-hydroxy-2-methyl-2-(E)-butenyl 4-diphosphate reductase (dmpp) (EC 1.17.1.2), encoded by WP_016524913.1.
- Dimethylallyl diphosphate + Isopentenyl diphosphate → Geranyl diphosphate + Diphosphate in the cytosol. Dimethylallyltranstransferase (EC 2.5.1.1), encoded by WP_016526127.1.
- Geranyl diphosphate + Isopentenyl diphosphate → Farnesyl diphosphate + Diphosphate in the cytosol. Geranyltranstransferase (EC 2.5.1.10), encoded by WP_016526127.1.
- Farnesyl diphosphate + 5 Isopentenyl diphosphate → All-trans-Octaprenyl diphosphate + 5 Diphosphate in the cytosol. Octaprenyl pyrophosphate synthase (EC 2.5.1.90), no gene assigned.
- 1,4-Dihydroxy-2-naphthoate + All-trans-Octaprenyl diphosphate → 2-Demethylmenaquinone 8 + CO2 + H+ + Diphosphate in the cytosol. 1,4-dihydroxy-2-naphthoate octaprenyltransferase, no gene assigned.
- 2-Demethylmenaquinone 8 + S-Adenosyl-L-methionine → S-Adenosyl-L-homocysteine + H+ + Menaquinone 8 in the cytosol. S-adenosylmethione:2-demethylmenaquinone methyltransferase, encoded by WP_016526495.1.
- Farnesyl diphosphate + 8 Isopentenyl diphosphate → 8 Diphosphate + Undecaprenyl diphosphate in the cytosol. Undecaprenyl diphosphate synthase (EC 2.5.1, 2.5.1.31, 2.5.1.), encoded by WP_016525418.1.
- H+ + 1-hydroxy-2-methyl-2-(E)-butenyl 4-diphosphate + Nicotinamide adenine dinucleotide - reduced → H2O + Isopentenyl diphosphate + Nicotinamide adenine dinucleotide in the cytosol. 1-hydroxy-2-methyl-2-(E)-butenyl 4-diphosphate reductase (ipdp) (EC 1.17.1.2), encoded by WP_016524913.1.
- 1-deoxy-D-xylulose 5-phosphate + Nicotinamide adenine dinucleotide + O-Phospho-4-hydroxy-L-threonine → CO2 + H+ + 2 H2O + Nicotinamide adenine dinucleotide - reduced + Pyridoxine 5'-phosphate + Phosphate in the cytosol. Pyridoxine 5'-phosphate synthase, encoded by WP_016524608.1.
- O2 + Pyridoxine 5'-phosphate → Hydrogen peroxide + Pyridoxal 5'-phosphate in the cytosol. Pyridoxine 5'-phosphate oxidase (EC 1.4.3.5), no gene assigned.
- H2O + Pyridoxal 5'-phosphate → Phosphate + Pyridoxal in the cytosol. Pyridoxal 5-phosphate phosphatase (EC 3.1.3.74), encoded by WP_016526361.1.
- ATP + Pyridoxal → ADP + H+ + Pyridoxal 5'-phosphate in the cytosol. Pyridoxal kinase (EC 2.7.1.35), encoded by WP_016525128.1.
- H2O + Pyridoxine 5'-phosphate → Phosphate + Pyridoxine in the cytosol. Pyridoxine 5-phosphate phosphatase (EC 3.1.3.74), encoded by WP_016526361.1.
- ATP + Pyridoxine → ADP + H+ + Pyridoxine 5'-phosphate in the cytosol. Pyridoxine kinase (EC 2.7.1.35), encoded by WP_016525128.1.
- ATP + Dihydropteroate + L-Glutamate → ADP + 7,8-Dihydrofolate + H+ + Phosphate in the cytosol. Dihydrofolate synthase (EC 6.3.2.17), encoded by WP_016525186.1 or WP_016525232.1.
- 7,8-Dihydrofolate + H+ + Nicotinamide adenine dinucleotide phosphate - reduced ⇌ Nicotinamide adenine dinucleotide phosphate + 5,6,7,8-Tetrahydrofolate in the cytosol. Dihydrofolate reductase (EC 1.5.1.3), no gene assigned.
- ATP + 1-deoxy-D-xylulose → ADP + 1-deoxy-D-xylulose 5-phosphate + H+ in the cytosol. 1-Deoxy-D-xylulose kinase (EC 2.7.1), encoded by WP_016524615.1 or WP_016525577.1.
- D-Erythrose 4-phosphate + H2O + Nicotinamide adenine dinucleotide ⇌ 4-Phospho-D-erythronate + 2 H+ + Nicotinamide adenine dinucleotide - reduced in the cytosol. Erythrose 4-phosphate dehydrogenase (EC 1.2.1.72), encoded by WP_016525110.1.
- 4-Phospho-D-erythronate + Nicotinamide adenine dinucleotide ⇌ H+ + Nicotinamide adenine dinucleotide - reduced + 2-Oxo-3-hydroxy-4-phosphobutanoate in the cytosol. Erythronate 4-phosphate (4per) dehydrogenase (EC 1.1.1.290), no gene assigned.
- L-Glutamate + 2-Oxo-3-hydroxy-4-phosphobutanoate ⇌ 2-Oxoglutarate + O-Phospho-4-hydroxy-L-threonine in the cytosol. O-Phospho-4-hydroxy-L-threonine:2-oxoglutarate aminotransferase (EC 2.6.1.52), encoded by WP_016526285.1.
- H2O + O-Phospho-4-hydroxy-L-threonine → 4-Hydroxy-L-threonine + Phosphate in the cytosol. 4-Hydroxy-L-threonine synthase (EC 4.2.3.1), encoded by WP_016525390.1.
- ATP + GDP → AMP + H+ + Guanosine 3',5'-bis(diphosphate) in the cytosol. GDP diphosphokinase (EC 2.7.6.5), encoded by WP_016524406.1.
- H2O + Guanosine 3',5'-bis(diphosphate) → GDP + Diphosphate in the cytosol. Guanosine-3',5'-bis(diphosphate) 3'-diphosphatase (EC 3.1.7.2), encoded by WP_016524406.1 or WP_016526218.1.
- GTP + H2O → 2-Amino-4-hydroxy-6-(erythro-1,2,3-trihydroxypropyl)dihydropteridine triphosphate + Formate + H+ in the cytosol. GTP cyclohydrolase I (EC 3.5.4.16), no gene assigned.
- 2-Amino-4-hydroxy-6-(erythro-1,2,3-trihydroxypropyl)dihydropteridine triphosphate + H2O → Dihydroneopterin monophosphate + H+ + Diphosphate in the cytosol. Dihydroneopterin triphosphate pyrophosphatase (EC 3.6.1.67), encoded by WP_016524708.1.
- Dihydroneopterin monophosphate + H2O → Dihydroneopterin + Phosphate in the cytosol. Dihydroneopterin monophosphate dephosphorylase (EC 3.6.1.-), encoded by WP_016524708.1.
- ATP + GTP → AMP + Guanosine 3'-diphosphate 5'-triphosphate + H+ in the cytosol. GTP diphosphokinase (EC 2.7.6.5), encoded by WP_016524406.1 or WP_016525504.1.
- Guanosine 3'-diphosphate 5'-triphosphate + H2O → GTP + Diphosphate in the cytosol. Guanosine 3'-diphosphate 5'-triphosphate 3'-diphosphatase (EC 3.1.7.2), encoded by WP_016524406.1 or WP_016526218.1.
- 4-Methyl-5-(2-hydroxyethyl)-thiazole + ATP → 4-Methyl-5-(2-phosphoethyl)-thiazole + ADP + H+ in the cytosol. Hydroxyethylthiazole kinase (EC 2.7.1.50), no gene assigned.
- 2-Methyl-4-amino-5-hydroxymethylpyrimidine diphosphate + 4-Methyl-5-(2-phosphoethyl)-thiazole + H+ → Diphosphate + Thiamin monophosphate in the cytosol. Thiamine-phosphate diphosphorylase (EC 2.5.1.3), no gene assigned.
- ATP + Thiamin monophosphate → ADP + Thiamine diphosphate in the cytosol. Thiamine-phosphate kinase (EC 2.7.4.16), no gene assigned.
- 4-Amino-5-hydroxymethyl-2-methylpyrimidine + ATP → 4-Amino-2-methyl-5-phosphomethylpyrimidine + ADP + H+ in the cytosol. Hydroxymethylpyrimidine kinase (ATP) (EC 2.7.1.49), encoded by WP_016525985.1.
- 4-Amino-2-methyl-5-phosphomethylpyrimidine + ATP → 2-Methyl-4-amino-5-hydroxymethylpyrimidine diphosphate + ADP in the cytosol. Phosphomethylpyrimidine kinase (EC 2.7.4.7), encoded by WP_016525985.1.
- 3-Methyl-2-oxobutanoate + H2O + 5,10-Methylenetetrahydrofolate → 2-Dehydropantoate + 5,6,7,8-Tetrahydrofolate in the cytosol. 3-methyl-2-oxobutanoate hydroxymethyltransferase (EC 2.1.2.11), no gene assigned.
- 2-Dehydropantoate + H+ + Nicotinamide adenine dinucleotide phosphate - reduced → Nicotinamide adenine dinucleotide phosphate + (R)-Pantoate in the cytosol. 2-dehydropantoate 2-reductase (EC 1.1.1.169), encoded by WP_016525717.1 or WP_016526545.1.
- Beta-Alanine + ATP + (R)-Pantoate → AMP + H+ + (R)-Pantothenate + Diphosphate in the cytosol. Pantothenate synthase (EC 6.3.2.1), no gene assigned.
- ATP + (R)-Pantothenate → D-4'-Phosphopantothenate + ADP + H+ in the cytosol. Pantothenate kinase (EC 2.7.1.33), encoded by WP_016525468.1.
- D-4'-Phosphopantothenate + CTP + L-Cysteine → N-((R)-4-Phosphopantothenoyl)-L-cysteine + CMP + H+ + Diphosphate in the cytosol. Phosphopantothenate-cysteine ligase (EC 6.3.2.5), no gene assigned.
- N-((R)-4-Phosphopantothenoyl)-L-cysteine + H+ → CO2 + Pantetheine 4'-phosphate in the cytosol. Phosphopantothenoylcysteine decarboxylase (EC 4.1.1.36), no gene assigned.
- ATP + H+ + Pantetheine 4'-phosphate → Dephospho-CoA + Diphosphate in the cytosol. Pantetheine-phosphate adenylyltransferase (EC 2.7.7.3), encoded by WP_040846677.1.
- ATP + Dephospho-CoA → ADP + Coenzyme A + H+ in the cytosol. Dephospho-CoA kinase (EC 2.7.1.24), encoded by WP_016526115.1.
- H2O + Nicotinamide adenine dinucleotide → AMP + 2 H+ + NMN in the cytosol. NAD diphosphatase (EC 3.6.1.9), encoded by WP_016524730.1 or WP_040846495.1.
- ATP + Nicotinamide adenine dinucleotide → ADP + H+ + Nicotinamide adenine dinucleotide phosphate in the cytosol. NAD kinase (EC 2.7.1.23), encoded by WP_016524969.1.
- ATP + Deamino-NAD+ + Ammonium → AMP + H+ + Nicotinamide adenine dinucleotide + Diphosphate in the cytosol. NAD synthase (nh3) (EC 6.3.1.5), encoded by WP_016525563.1.
- H2O + Nicotinamide → Nicotinate + Ammonium in the cytosol. Nicotinamidase (EC 3.5.1.19), encoded by WP_016525338.1.
- ATP + H2O + Nicotinate + 5-Phospho-alpha-D-ribose 1-diphosphate → ADP + Nicotinate D-ribonucleotide + Phosphate + Diphosphate in the cytosol. Nicotinic acid mononucleotide pyrophosphorylase (EC 6.3.4.21), encoded by WP_016524985.1.
- O-Succinylbenzoyl-CoA → Coenzyme A + 1,4-Dihydroxy-2-naphthoate in the cytosol. Naphthoate synthase (EC 4.1.3.36), no gene assigned.
- ATP + Riboflavin → ADP + FMN + H+ in the cytosol. Riboflavin kinase (EC 2.7.1.26), encoded by WP_016525079.1 or WP_016525903.1.
- ATP + FMN + H+ → Flavin adenine dinucleotide oxidized + Diphosphate in the cytosol. FMN adenylyltransferase (EC 2.7.7.2), encoded by WP_016525079.1 or WP_016525903.1.
- FMN + H+ + Nicotinamide adenine dinucleotide - reduced → Reduced FMN + Nicotinamide adenine dinucleotide in the cytosol. FMN reductase (EC 1.5.1.42), encoded by WP_016524609.1.
- ATP + N Ribosylnicotinamide C11H15N2O5 → ADP + H+ + NMN in the cytosol. Ribosylnicotinamide kinase (EC 2.7.1.22), encoded by WP_016525112.1.
- ATP + Thiamin → ADP + H+ + Thiamin monophosphate in the cytosol. Thiamine kinase (EC 2.7.1.89), no gene assigned.
- H2O + Pyridoxamine 5'-phosphate → Phosphate + Pyridoxamine in the cytosol. Hypothetical enyme (EC 3.1.3.74), no gene assigned.
- ATP + Pyridoxamine → ADP + H+ + Pyridoxamine 5'-phosphate in the cytosol. Pyridoxamine kinase (EC 2.7.1.35), encoded by WP_016525128.1.

Genes: WP_016525390.1, WP_016525365.1, WP_016526495.1, WP_040846243.1, WP_016525186.1, WP_016525232.1, WP_016526127.1, WP_016524913.1, WP_016524708.1, WP_016526115.1, WP_016525717.1, WP_016526545.1, WP_016525420.1, WP_016525185.1, WP_016524615.1, WP_016525577.1, WP_016525110.1, WP_016525079.1, WP_016525903.1, WP_016524609.1, WP_016524406.1, WP_016526218.1, WP_016525504.1, WP_016525985.1, WP_016525272.1, WP_016526105.1, WP_016524730.1, WP_040846495.1, WP_016524969.1, WP_016525563.1, WP_016524985.1, WP_016525338.1, WP_016526285.1, WP_016524608.1, WP_016526361.1, WP_016525468.1, WP_040846677.1, WP_016525128.1, WP_016525112.1, WP_016525418.1

Subsystem: Cofactor and Prosthetic Group Biosynthesis